MapMan bin: Protein biosynthesis > mRNA quality control > NGD No-Go Decay > peptidyl-tRNA hydrolase (VMS1)
Species: Malus domestica
Database: MapMan bin assignment (PLAZA 5.0)
Identifier: 17.3.3.3
Parent bin: Protein biosynthesis > mRNA quality control > NGD No-Go Decay

Genes assigned to this bin (1):
- MD02G1201200
